L-valine biosynthesis in Bartonella birtlesii LL-WM9

Class: Amino-acid biosynthesis. Proteins placed by automatic annotation (unreviewed entries).

Sub-pathway: L-valine from pyruvate
Step 1 of 4: acetolactate synthase (EC 2.2.1.6). Genes: ME7_01347 (J0PR85)
  2 pyruvate + H(+) = (2S)-2-acetolactate + CO2 [RHEA:25249]
Step 2 of 4: ketol-acid reductoisomerase (NADP(+)) (EC 1.1.1.86); ketol-acid reductoisomerase [NAD(P)(+)] (EC 1.1.1.383). Genes: ilvC (ME7_01350, J0PXR2)
  (2R)-2,3-dihydroxy-3-methylbutanoate + NADP(+) = (2S)-2-acetolactate + NADPH + H(+) [RHEA:22068]
  (2R,3R)-2,3-dihydroxy-3-methylpentanoate + NADP(+) = (S)-2-ethyl-2-hydroxy-3-oxobutanoate + NADPH + H(+) [RHEA:13493]
Step 3 of 4: dihydroxy-acid dehydratase (EC 4.2.1.9). Genes: ilvD (ME7_01135, J0PUA5)
  (2R)-2,3-dihydroxy-3-methylbutanoate = 3-methyl-2-oxobutanoate + H2O [RHEA:24809]
  (2R,3R)-2,3-dihydroxy-3-methylpentanoate = (S)-3-methyl-2-oxopentanoate + H2O [RHEA:27694]
Step 4 of 4: branched-chain-amino-acid transaminase (EC 2.6.1.42). Genes: ME7_00657 (J1IYY6)
  L-leucine + 2-oxoglutarate = 4-methyl-2-oxopentanoate + L-glutamate [RHEA:18321]
  L-isoleucine + 2-oxoglutarate = (S)-3-methyl-2-oxopentanoate + L-glutamate [RHEA:24801]
  L-valine + 2-oxoglutarate = 3-methyl-2-oxobutanoate + L-glutamate [RHEA:24813]
